One subsystem of YL32 (AGStecher/OMM12-Resource), a genome-scale metabolic model of Enterocloster clostridioformis: 4 reactions and 6 genes.

1. L-2-Aminoadipate-6-semialdehyde:NAD(P)+ 6-oxidoreductase, EC 1.2.1.31
   PPi + alpha-Aminoadipoyl-C6-AMP => ATP + L-2-Aminoadipate  (cytosol)
   Genes: QQR01166_1 or QQR01167_1 or QQR01168_1 or QQR01368_1
   KEGG R03098; MetaNetX MNXR107947

2. L-2-Aminoadipate:2-oxoglutarate aminotransferase, EC 2.6.1.39
   2-Oxoglutarate + L-2-Aminoadipate <=> L-Glutamate + 2-Oxoadipate  (cytosol)
   Genes: QQR03154_1 or QQR03431_1
   KEGG R01939; MetaNetX MNXR95160

3. L-2-Aminoadipate-6-semialdehyde:NAD+ 6-oxidoreductase, EC 1.2.1.31
   H2O + NAD + 2-Aminoadipate 6-semialdehyde <=> 2 H+ + NADH + L-2-Aminoadipate  (cytosol)
   Genes: QQR01166_1 or QQR01167_1 or QQR01168_1 or QQR01368_1
   KEGG R03102; MetaNetX MNXR95158

4. L-2-Aminoadipate-6-semialdehyde:NADP+ 6-oxidoreductase, EC 1.2.1.31
   H2O + NADP + 2-Aminoadipate 6-semialdehyde <=> 2 H+ + NADPH + L-2-Aminoadipate  (cytosol)
   Genes: QQR01166_1 or QQR01167_1 or QQR01168_1 or QQR01368_1
   KEGG R03103; MetaNetX MNXR107948

Genes: QQR03154_1, QQR03431_1, QQR01166_1, QQR01167_1, QQR01168_1, QQR01368_1

Subsystem: L-lysine degradation II (L-pipecolate pathway)